Enterobactin biosynthesis in Notoacmeibacter ruber

Class: Siderophore biosynthesis. Proteins placed by automatic annotation (unreviewed entries).

Member. Genes: D8780_14620 (A0A3L7J4E3)
  apo-[aryl-carrier protein] + CoA = holo-[aryl-carrier protein] + adenosine 3',5'-bisphosphate + H(+) [RHEA:48404]
  apo-[peptidyl-carrier protein] + CoA = holo-[peptidyl-carrier protein] + adenosine 3',5'-bisphosphate + H(+) [RHEA:46228]
